Pathway: Peptidoglycan biosynthesis - Alkalilimnicola ehrlichii
KEGG pathway aeh00550
Organism: Alkalilimnicola ehrlichii (Prokaryotes > Bacteria > other Gammaproteobacteria > Alkalilimnicola)
Projected from a reference pathway through KEGG orthologs, so not all of it need apply to this organism.
Class: Metabolism > Glycan biosynthesis and metabolism

[Reactions]
UDP-N-acetyl-alpha-D-glucosamine => UDP-N-acetyl-3-(1-carboxyvinyl)-D-glucosamine. Phosphoenolpyruvate + UDP-N-acetyl-alpha-D-glucosamine <=> UDP-N-acetyl-3-(1-carboxyvinyl)-D-glucosamine + Orthophosphate (R00660, EC 2.5.1.7). Catalysed by UDP-N-acetylglucosamine 1-carboxyvinyltransferase: Mlg_2217.
UDP-N-acetyl-3-(1-carboxyvinyl)-D-glucosamine => UDP-N-acetylmuramate. UDP-N-acetylmuramate + NAD+ <=> UDP-N-acetyl-3-(1-carboxyvinyl)-D-glucosamine + NADH + H+ (R03191, EC 1.3.1.98). Catalysed by UDP-N-acetylmuramate dehydrogenase: Mlg_2191.
UDP-N-acetylmuramate => UDP-N-acetylmuramoyl-L-alanine. ATP + UDP-N-acetylmuramate + L-Alanine <=> ADP + Orthophosphate + UDP-N-acetylmuramoyl-L-alanine (R03193, EC 6.3.2.8). Catalysed by UDP-N-acetylmuramate--alanine ligase: Mlg_2192.
UDP-N-acetylmuramoyl-L-alanine => UDP-N-acetylmuramoyl-L-alanyl-D-glutamate. ATP + UDP-N-acetylmuramoyl-L-alanine + D-Glutamate <=> ADP + Orthophosphate + UDP-N-acetylmuramoyl-L-alanyl-D-glutamate (R02783, EC 6.3.2.9). Catalysed by UDP-N-acetylmuramoylalanine--D-glutamate ligase: Mlg_2195.
UDP-N-acetylmuramoyl-L-alanyl-gamma-D-glutamyl-L-lysine + D-Alanyl-D-alanine => UDPMurNAc(oyl-L-Ala-D-gamma-Glu-L-Lys-D-Ala-D-Ala). ATP + UDP-N-acetylmuramoyl-L-alanyl-gamma-D-glutamyl-L-lysine + D-Alanyl-D-alanine <=> ADP + Orthophosphate + UDPMurNAc(oyl-L-Ala-D-gamma-Glu-L-Lys-D-Ala-D-Ala) (R04573, EC 6.3.2.10). Catalysed by UDP-N-acetylmuramoyl-tripeptide--D-alanyl-D-alanine ligase: Mlg_2197.
UDPMurNAc(oyl-L-Ala-D-gamma-Glu-L-Lys-D-Ala-D-Ala) + di-trans,poly-cis-Undecaprenyl phosphate => MurAc(oyl-L-Ala-D-gamma-Glu-L-Lys-D-Ala-D-Ala)-diphospho-undecaprenol. UDPMurNAc(oyl-L-Ala-D-gamma-Glu-L-Lys-D-Ala-D-Ala) + di-trans,poly-cis-Undecaprenyl phosphate <=> UMP + MurAc(oyl-L-Ala-D-gamma-Glu-L-Lys-D-Ala-D-Ala)-diphospho-undecaprenol (R05629, EC 2.7.8.13). Catalysed by phospho-N-acetylmuramoyl-pentapeptide-transferase: Mlg_2196.
MurAc(oyl-L-Ala-D-gamma-Glu-L-Lys-D-Ala-D-Ala)-diphospho-undecaprenol => Undecaprenyl-diphospho-N-acetylmuramoyl-(N-acetylglucosamine)-L-alanyl-gamma-D-glutamyl-L-lysyl-D-alanyl-D-alanine. MurAc(oyl-L-Ala-D-gamma-Glu-L-Lys-D-Ala-D-Ala)-diphospho-undecaprenol + UDP-N-acetyl-alpha-D-glucosamine <=> Undecaprenyl-diphospho-N-acetylmuramoyl-(N-acetylglucosamine)-L-alanyl-gamma-D-glutamyl-L-lysyl-D-alanyl-D-alanine + UDP (R05662, EC 2.4.1.227). Catalysed by UDP-N-acetylglucosamine--N-acetylmuramyl-(pentapeptide) pyrophosphoryl-undecaprenol N-acetylglucosamine transferase: Mlg_2193.
UDP-N-acetylmuramoyl-L-alanyl-D-glutamate => UDP-N-acetylmuramoyl-L-alanyl-gamma-D-glutamyl-meso-2,6-diaminopimelate. ATP + UDP-N-acetylmuramoyl-L-alanyl-D-glutamate + meso-2,6-Diaminoheptanedioate <=> ADP + Orthophosphate + UDP-N-acetylmuramoyl-L-alanyl-gamma-D-glutamyl-meso-2,6-diaminopimelate (R02788, EC 6.3.2.13). Catalysed by UDP-N-acetylmuramoyl-L-alanyl-D-glutamate--2,6-diaminopimelate ligase: Mlg_2198.
UDP-N-acetylmuramoyl-L-alanyl-gamma-D-glutamyl-meso-2,6-diaminopimelate + D-Alanyl-D-alanine => UDP-N-acetylmuramoyl-L-alanyl-D-glutamyl-6-carboxy-L-lysyl-D-alanyl-D-alanine. ATP + UDP-N-acetylmuramoyl-L-alanyl-gamma-D-glutamyl-meso-2,6-diaminopimelate + D-Alanyl-D-alanine <=> ADP + Orthophosphate + UDP-N-acetylmuramoyl-L-alanyl-D-glutamyl-6-carboxy-L-lysyl-D-alanyl-D-alanine (R04617, EC 6.3.2.10). Catalysed by UDP-N-acetylmuramoyl-tripeptide--D-alanyl-D-alanine ligase: Mlg_2197.
UDP-N-acetylmuramoyl-L-alanyl-D-glutamyl-6-carboxy-L-lysyl-D-alanyl-D-alanine + di-trans,poly-cis-Undecaprenyl phosphate => Undecaprenyl-diphospho-N-acetylmuramoyl-L-alanyl-D-glutamyl-meso-2,6-diaminopimeloyl-D-alanyl-D-alanine. UDP-N-acetylmuramoyl-L-alanyl-D-glutamyl-6-carboxy-L-lysyl-D-alanyl-D-alanine + di-trans,poly-cis-Undecaprenyl phosphate <=> UMP + Undecaprenyl-diphospho-N-acetylmuramoyl-L-alanyl-D-glutamyl-meso-2,6-diaminopimeloyl-D-alanyl-D-alanine (R05630, EC 2.7.8.13). Catalysed by phospho-N-acetylmuramoyl-pentapeptide-transferase: Mlg_2196.
Undecaprenyl-diphospho-N-acetylmuramoyl-L-alanyl-D-glutamyl-meso-2,6-diaminopimeloyl-D-alanyl-D-alanine => Undecaprenyl-diphospho-N-acetylmuramoyl-(N-acetylglucosamine)-L-alanyl-D-glutamyl-meso-2,6-diaminopimeloyl-D-alanyl-D-alanine. Undecaprenyl-diphospho-N-acetylmuramoyl-L-alanyl-D-glutamyl-meso-2,6-diaminopimeloyl-D-alanyl-D-alanine + UDP-N-acetyl-alpha-D-glucosamine <=> Undecaprenyl-diphospho-N-acetylmuramoyl-(N-acetylglucosamine)-L-alanyl-D-glutamyl-meso-2,6-diaminopimeloyl-D-alanyl-D-alanine + UDP (R05032, EC 2.4.1.227). Catalysed by UDP-N-acetylglucosamine--N-acetylmuramyl-(pentapeptide) pyrophosphoryl-undecaprenol N-acetylglucosamine transferase: Mlg_2193.
UDP-N-acetyl-3-(1-carboxyvinyl)-D-glucosamine => UDP-N-acetylmuramate. UDP-N-acetylmuramate + NADP+ <=> UDP-N-acetyl-3-(1-carboxyvinyl)-D-glucosamine + NADPH + H+ (R03192, EC 1.3.1.98). Catalysed by UDP-N-acetylmuramate dehydrogenase: Mlg_2191.
D-Alanine <=> D-Alanyl-D-alanine. ATP + 2 D-Alanine <=> ADP + Orthophosphate + D-Alanyl-D-alanine (R01150, EC 6.3.2.4). Catalysed by D-alanine-D-alanine ligase: Mlg_2190, Mlg_1724.
trans,trans-Farnesyl diphosphate => di-trans,poly-cis-Undecaprenyl diphosphate. trans,trans-Farnesyl diphosphate + 8 Isopentenyl diphosphate <=> di-trans,poly-cis-Undecaprenyl diphosphate + 8 Diphosphate (R06447, EC 2.5.1.31). Catalysed by undecaprenyl diphosphate synthase: Mlg_1859.
di-trans,poly-cis-Undecaprenyl diphosphate => di-trans,poly-cis-Undecaprenyl phosphate. di-trans,poly-cis-Undecaprenyl diphosphate + H2O <=> di-trans,poly-cis-Undecaprenyl phosphate + Orthophosphate (R05627, EC 3.6.1.27). Catalysed by undecaprenyl-diphosphatase: Mlg_0821.

[Other genes on the map]
Mlg_2754: penicillin-binding protein, 1A family [K05366; EC 2.4.99.28, 3.4.16.4]
Mlg_1154: penicillin-binding protein 1B [K05365; EC 2.4.99.28, 3.4.16.4]
Mlg_0172: peptidoglycan glycosyltransferase [K05515; EC 3.4.16.4]
Mlg_2199: peptidoglycan synthetase FtsI [K03587; EC 3.4.16.4]
Mlg_0176: penicillin-binding protein 6 [K07258; EC 3.4.16.4]
Mlg_1692: D-alanyl-D-alanine carboxypeptidase/D-alanyl-D-alanine-endopeptidase [K07259; EC 3.4.16.4, 3.4.21.-]
